Organism: Streptomyces populi. Proteins placed by automatic annotation (unreviewed entries).

Other members. Genes: treZ (CW362_21375, A0A2I0SM20)

Pathway: trehalose biosynthesis (glycan biosynthesis) in Streptomyces populi.
